N(7)-methylguanine-tRNA biosynthesis in Flavihumibacter solisilvae

Class: tRNA modification. Proteins placed by automatic annotation (unreviewed entries).

Member: tRNA (guanine(46)-N(7))-methyltransferase (EC 2.1.1.33). Genes: trmB (OI18_01705, A0A0C1J120)
  guanosine(46) in tRNA + S-adenosyl-L-methionine = N(7)-methylguanosine(46) in tRNA + S-adenosyl-L-homocysteine [RHEA:42708]
